Fatty acid biosynthesis - Pseudomonas brassicacearum subsp. brassicacearum NFM421
KEGG pathway pba00061
Organism: Pseudomonas brassicacearum subsp. brassicacearum NFM421 (Prokaryotes > Bacteria > other Gammaproteobacteria > Pseudomonas)
Genes are placed on KEGG's reference pathway by orthology. The organism may not use every step.
Class: Metabolism > Lipid metabolism

Fatty acid biosynthesis, elongation (module M00083, complete in this genome):
1) Acetyl-[acyl-carrier protein] + Malonyl-[acyl-carrier protein] => Acetoacetyl-[acp]. Acetyl-[acyl-carrier protein] + Malonyl-[acyl-carrier protein] <=> Acetoacetyl-[acp] + CO2 + Acyl-carrier protein (R04355, EC 2.3.1.179, 2.3.1.41). Catalysed by 3-oxoacyl-[acyl-carrier-protein] synthase I: PSEBR_a443, PSEBR_a2889, PSEBR_a4124; 3-oxoacyl-[acyl-carrier-protein] synthase II: PSEBR_a440, PSEBR_a3062, PSEBR_a4049.
2) Acetoacetyl-[acp] <=> (3R)-3-Hydroxybutanoyl-[acyl-carrier protein]. (3R)-3-Hydroxybutanoyl-[acyl-carrier protein] + NADP+ <=> Acetoacetyl-[acp] + NADPH + H+ (R04533, EC 1.1.1.100). Catalysed by 3-oxoacyl-[acyl-carrier protein] reductase: PSEBR_a2058, PSEBR_a2176, PSEBR_a2177, PSEBR_a2728, PSEBR_a651, PSEBR_a441, PSEBR_a271, PSEBR_a2885, PSEBR_a3969, PSEBR_a4378, PSEBR_a4051.
3) (3R)-3-Hydroxybutanoyl-[acyl-carrier protein] <=> But-2-enoyl-[acyl-carrier protein]. (3R)-3-Hydroxybutanoyl-[acyl-carrier protein] <=> But-2-enoyl-[acyl-carrier protein] + H2O (R04428, EC 4.2.1.59). Catalysed by 3-hydroxyacyl-[acyl-carrier protein] dehydratase / trans-2-decenoyl-[acyl-carrier protein] isomerase: PSEBR_a4123; 3-hydroxyacyl-[acyl-carrier-protein] dehydratase: PSEBR_a1076.
4) But-2-enoyl-[acyl-carrier protein] <=> Butyryl-[acp]. Butyryl-[acp] + NAD+ <=> But-2-enoyl-[acyl-carrier protein] + NADH + H+ (R04429, EC 1.3.1.9). Catalysed by enoyl-[acyl-carrier protein] reductase I: PSEBR_a3293. Alternatively: Butyryl-[acp] + NADP+ <=> But-2-enoyl-[acyl-carrier protein] + NADPH + H+ (R04430, EC 1.3.1.10). Catalysed by enoyl-[acyl-carrier protein] reductase I: PSEBR_a3293.
5) Butyryl-[acp] + Malonyl-[acyl-carrier protein] => 3-Oxohexanoyl-[acp]. Butyryl-[acp] + Malonyl-[acyl-carrier protein] <=> 3-Oxohexanoyl-[acp] + CO2 + Acyl-carrier protein (R04952, EC 2.3.1.179, 2.3.1.41). Catalysed by 3-oxoacyl-[acyl-carrier-protein] synthase I: PSEBR_a443, PSEBR_a2889, PSEBR_a4124; 3-oxoacyl-[acyl-carrier-protein] synthase II: PSEBR_a440, PSEBR_a3062, PSEBR_a4049.
6) 3-Oxohexanoyl-[acp] <=> (3R)-3-Hydroxyhexanoyl-[acyl-carrier protein]. (3R)-3-Hydroxyhexanoyl-[acyl-carrier protein] + NADP+ <=> 3-Oxohexanoyl-[acp] + NADPH + H+ (R04953, EC 1.1.1.100). Catalysed by 3-oxoacyl-[acyl-carrier protein] reductase: PSEBR_a2058, PSEBR_a2176, PSEBR_a2177, PSEBR_a2728, PSEBR_a651, PSEBR_a441, PSEBR_a271, PSEBR_a2885, PSEBR_a3969, PSEBR_a4378, PSEBR_a4051.
7) (3R)-3-Hydroxyhexanoyl-[acyl-carrier protein] <=> trans-Hex-2-enoyl-[acp]. (3R)-3-Hydroxyhexanoyl-[acyl-carrier protein] <=> trans-Hex-2-enoyl-[acp] + H2O (R04954, EC 4.2.1.59). Catalysed by 3-hydroxyacyl-[acyl-carrier protein] dehydratase / trans-2-decenoyl-[acyl-carrier protein] isomerase: PSEBR_a4123; 3-hydroxyacyl-[acyl-carrier-protein] dehydratase: PSEBR_a1076.
8) trans-Hex-2-enoyl-[acp] <=> Hexanoyl-[acp]. Hexanoyl-[acp] + NAD+ <=> trans-Hex-2-enoyl-[acp] + NADH + H+ (R04955, EC 1.3.1.9). Catalysed by enoyl-[acyl-carrier protein] reductase I: PSEBR_a3293. Alternatively: Hexanoyl-[acp] + NADP+ <=> trans-Hex-2-enoyl-[acp] + NADPH + H+ (R04956, EC 1.3.1.10). Catalysed by enoyl-[acyl-carrier protein] reductase I: PSEBR_a3293.
9) Hexanoyl-[acp] + Malonyl-[acyl-carrier protein] => 3-Oxooctanoyl-[acp]. Hexanoyl-[acp] + Malonyl-[acyl-carrier protein] <=> 3-Oxooctanoyl-[acp] + CO2 + Acyl-carrier protein (R04957, EC 2.3.1.179, 2.3.1.41). Catalysed by 3-oxoacyl-[acyl-carrier-protein] synthase I: PSEBR_a443, PSEBR_a2889, PSEBR_a4124; 3-oxoacyl-[acyl-carrier-protein] synthase II: PSEBR_a440, PSEBR_a3062, PSEBR_a4049.
10) 3-Oxooctanoyl-[acp] <=> (3R)-3-Hydroxyoctanoyl-[acyl-carrier protein]. (3R)-3-Hydroxyoctanoyl-[acyl-carrier protein] + NADP+ <=> 3-Oxooctanoyl-[acp] + NADPH + H+ (R04536, EC 1.1.1.100). Catalysed by 3-oxoacyl-[acyl-carrier protein] reductase: PSEBR_a2058, PSEBR_a2176, PSEBR_a2177, PSEBR_a2728, PSEBR_a651, PSEBR_a441, PSEBR_a271, PSEBR_a2885, PSEBR_a3969, PSEBR_a4378, PSEBR_a4051.
11) (3R)-3-Hydroxyoctanoyl-[acyl-carrier protein] <=> trans-Oct-2-enoyl-[acp]. (3R)-3-Hydroxyoctanoyl-[acyl-carrier protein] <=> trans-Oct-2-enoyl-[acp] + H2O (R04537, EC 4.2.1.59). Catalysed by 3-hydroxyacyl-[acyl-carrier protein] dehydratase / trans-2-decenoyl-[acyl-carrier protein] isomerase: PSEBR_a4123; 3-hydroxyacyl-[acyl-carrier-protein] dehydratase: PSEBR_a1076.
12) trans-Oct-2-enoyl-[acp] <=> Octanoyl-[acp]. Octanoyl-[acp] + NAD+ <=> trans-Oct-2-enoyl-[acp] + NADH + H+ (R04958, EC 1.3.1.9). Catalysed by enoyl-[acyl-carrier protein] reductase I: PSEBR_a3293. Alternatively: Octanoyl-[acp] + NADP+ <=> trans-Oct-2-enoyl-[acp] + NADPH + H+ (R04959, EC 1.3.1.10). Catalysed by enoyl-[acyl-carrier protein] reductase I: PSEBR_a3293.
13) Octanoyl-[acp] + Malonyl-[acyl-carrier protein] => 3-Oxodecanoyl-[acp]. Octanoyl-[acp] + Malonyl-[acyl-carrier protein] <=> 3-Oxodecanoyl-[acp] + CO2 + Acyl-carrier protein (R04960, EC 2.3.1.179, 2.3.1.41). Catalysed by 3-oxoacyl-[acyl-carrier-protein] synthase I: PSEBR_a443, PSEBR_a2889, PSEBR_a4124; 3-oxoacyl-[acyl-carrier-protein] synthase II: PSEBR_a440, PSEBR_a3062, PSEBR_a4049.
14) 3-Oxodecanoyl-[acp] <=> (3R)-3-Hydroxydecanoyl-[acyl-carrier protein]. (3R)-3-Hydroxydecanoyl-[acyl-carrier protein] + NADP+ <=> 3-Oxodecanoyl-[acp] + NADPH (R04534, EC 1.1.1.100). Catalysed by 3-oxoacyl-[acyl-carrier protein] reductase: PSEBR_a2058, PSEBR_a2176, PSEBR_a2177, PSEBR_a2728, PSEBR_a651, PSEBR_a441, PSEBR_a271, PSEBR_a2885, PSEBR_a3969, PSEBR_a4378, PSEBR_a4051.
15) (3R)-3-Hydroxydecanoyl-[acyl-carrier protein] <=> trans-Dec-2-enoyl-[acp]. (3R)-3-Hydroxydecanoyl-[acyl-carrier protein] <=> trans-Dec-2-enoyl-[acp] + H2O (R04535, EC 4.2.1.59). Catalysed by 3-hydroxyacyl-[acyl-carrier protein] dehydratase / trans-2-decenoyl-[acyl-carrier protein] isomerase: PSEBR_a4123; 3-hydroxyacyl-[acyl-carrier-protein] dehydratase: PSEBR_a1076.
16) trans-Dec-2-enoyl-[acp] <=> Decanoyl-[acp]. Decanoyl-[acp] + NAD+ <=> trans-Dec-2-enoyl-[acp] + NADH + H+ (R04961, EC 1.3.1.9). Catalysed by enoyl-[acyl-carrier protein] reductase I: PSEBR_a3293. Alternatively: Decanoyl-[acp] + NADP+ <=> trans-Dec-2-enoyl-[acp] + NADPH + H+ (R04962, EC 1.3.1.10). Catalysed by enoyl-[acyl-carrier protein] reductase I: PSEBR_a3293.
17) Decanoyl-[acp] + Malonyl-[acyl-carrier protein] => 3-Oxododecanoyl-[acp]. Decanoyl-[acp] + Malonyl-[acyl-carrier protein] <=> 3-Oxododecanoyl-[acp] + CO2 + Acyl-carrier protein (R04963, EC 2.3.1.179, 2.3.1.41). Catalysed by 3-oxoacyl-[acyl-carrier-protein] synthase I: PSEBR_a443, PSEBR_a2889, PSEBR_a4124; 3-oxoacyl-[acyl-carrier-protein] synthase II: PSEBR_a440, PSEBR_a3062, PSEBR_a4049.
18) 3-Oxododecanoyl-[acp] <=> (3R)-3-Hydroxydodecanoyl-[acyl-carrier protein]. (3R)-3-Hydroxydodecanoyl-[acyl-carrier protein] + NADP+ <=> 3-Oxododecanoyl-[acp] + NADPH + H+ (R04964, EC 1.1.1.100). Catalysed by 3-oxoacyl-[acyl-carrier protein] reductase: PSEBR_a2058, PSEBR_a2176, PSEBR_a2177, PSEBR_a2728, PSEBR_a651, PSEBR_a441, PSEBR_a271, PSEBR_a2885, PSEBR_a3969, PSEBR_a4378, PSEBR_a4051.
19) (3R)-3-Hydroxydodecanoyl-[acyl-carrier protein] <=> trans-Dodec-2-enoyl-[acp]. (3R)-3-Hydroxydodecanoyl-[acyl-carrier protein] <=> trans-Dodec-2-enoyl-[acp] + H2O (R04965, EC 4.2.1.59). Catalysed by 3-hydroxyacyl-[acyl-carrier protein] dehydratase / trans-2-decenoyl-[acyl-carrier protein] isomerase: PSEBR_a4123; 3-hydroxyacyl-[acyl-carrier-protein] dehydratase: PSEBR_a1076.
20) trans-Dodec-2-enoyl-[acp] <=> Dodecanoyl-[acyl-carrier protein]. Dodecanoyl-[acyl-carrier protein] + NAD+ <=> trans-Dodec-2-enoyl-[acp] + NADH + H+ (R04724, EC 1.3.1.9). Catalysed by enoyl-[acyl-carrier protein] reductase I: PSEBR_a3293. Alternatively: Dodecanoyl-[acyl-carrier protein] + NADP+ <=> trans-Dodec-2-enoyl-[acp] + NADPH + H+ (R04725, EC 1.3.1.10). Catalysed by enoyl-[acyl-carrier protein] reductase I: PSEBR_a3293.
21) Dodecanoyl-[acyl-carrier protein] + Malonyl-[acyl-carrier protein] => 3-Oxotetradecanoyl-[acp]. Dodecanoyl-[acyl-carrier protein] + Malonyl-[acyl-carrier protein] <=> 3-Oxotetradecanoyl-[acp] + CO2 + Acyl-carrier protein (R04726, EC 2.3.1.179, 2.3.1.41). Catalysed by 3-oxoacyl-[acyl-carrier-protein] synthase I: PSEBR_a443, PSEBR_a2889, PSEBR_a4124; 3-oxoacyl-[acyl-carrier-protein] synthase II: PSEBR_a440, PSEBR_a3062, PSEBR_a4049.
22) 3-Oxotetradecanoyl-[acp] <=> (3R)-3-Hydroxytetradecanoyl-[acyl-carrier protein]. (3R)-3-Hydroxytetradecanoyl-[acyl-carrier protein] + NADP+ <=> 3-Oxotetradecanoyl-[acp] + NADPH + H+ (R04566, EC 1.1.1.100). Catalysed by 3-oxoacyl-[acyl-carrier protein] reductase: PSEBR_a2058, PSEBR_a2176, PSEBR_a2177, PSEBR_a2728, PSEBR_a651, PSEBR_a441, PSEBR_a271, PSEBR_a2885, PSEBR_a3969, PSEBR_a4378, PSEBR_a4051.
23) (3R)-3-Hydroxytetradecanoyl-[acyl-carrier protein] <=> trans-Tetradec-2-enoyl-[acp]. (3R)-3-Hydroxytetradecanoyl-[acyl-carrier protein] <=> trans-Tetradec-2-enoyl-[acp] + H2O (R04568, EC 4.2.1.59). Catalysed by 3-hydroxyacyl-[acyl-carrier protein] dehydratase / trans-2-decenoyl-[acyl-carrier protein] isomerase: PSEBR_a4123; 3-hydroxyacyl-[acyl-carrier-protein] dehydratase: PSEBR_a1076.
24) trans-Tetradec-2-enoyl-[acp] <=> Tetradecanoyl-[acp]. Tetradecanoyl-[acp] + NAD+ <=> trans-Tetradec-2-enoyl-[acp] + NADH + H+ (R04966, EC 1.3.1.9). Catalysed by enoyl-[acyl-carrier protein] reductase I: PSEBR_a3293. Alternatively: Tetradecanoyl-[acp] + NADP+ <=> trans-Tetradec-2-enoyl-[acp] + NADPH + H+ (R04967, EC 1.3.1.10). Catalysed by enoyl-[acyl-carrier protein] reductase I: PSEBR_a3293.
25) Tetradecanoyl-[acp] + Malonyl-[acyl-carrier protein] => 3-Oxohexadecanoyl-[acp]. Tetradecanoyl-[acp] + Malonyl-[acyl-carrier protein] <=> 3-Oxohexadecanoyl-[acp] + CO2 + Acyl-carrier protein (R04968, EC 2.3.1.179, 2.3.1.41). Catalysed by 3-oxoacyl-[acyl-carrier-protein] synthase I: PSEBR_a443, PSEBR_a2889, PSEBR_a4124; 3-oxoacyl-[acyl-carrier-protein] synthase II: PSEBR_a440, PSEBR_a3062, PSEBR_a4049.
26) 3-Oxohexadecanoyl-[acp] <=> (3R)-3-Hydroxypalmitoyl-[acyl-carrier protein]. (3R)-3-Hydroxypalmitoyl-[acyl-carrier protein] + NADP+ <=> 3-Oxohexadecanoyl-[acp] + NADPH + H+ (R04543, EC 1.1.1.100). Catalysed by 3-oxoacyl-[acyl-carrier protein] reductase: PSEBR_a2058, PSEBR_a2176, PSEBR_a2177, PSEBR_a2728, PSEBR_a651, PSEBR_a441, PSEBR_a271, PSEBR_a2885, PSEBR_a3969, PSEBR_a4378, PSEBR_a4051.
27) (3R)-3-Hydroxypalmitoyl-[acyl-carrier protein] <=> trans-Hexadec-2-enoyl-[acp]. (3R)-3-Hydroxypalmitoyl-[acyl-carrier protein] <=> trans-Hexadec-2-enoyl-[acp] + H2O (R04544, EC 4.2.1.59). Catalysed by 3-hydroxyacyl-[acyl-carrier protein] dehydratase / trans-2-decenoyl-[acyl-carrier protein] isomerase: PSEBR_a4123; 3-hydroxyacyl-[acyl-carrier-protein] dehydratase: PSEBR_a1076.
28) trans-Hexadec-2-enoyl-[acp] <=> Hexadecanoyl-[acp]. Hexadecanoyl-[acp] + NAD+ <=> trans-Hexadec-2-enoyl-[acp] + NADH + H+ (R04969, EC 1.3.1.9). Catalysed by enoyl-[acyl-carrier protein] reductase I: PSEBR_a3293. Alternatively: Hexadecanoyl-[acp] + NADP+ <=> trans-Hexadec-2-enoyl-[acp] + NADPH + H+ (R04970, EC 1.3.1.10). Catalysed by enoyl-[acyl-carrier protein] reductase I: PSEBR_a3293.

Fatty acid biosynthesis, initiation (module M00082, complete in this genome):
1) Acetyl-CoA <=> Malonyl-CoA. ATP + Acetyl-CoA + HCO3- <=> ADP + Orthophosphate + Malonyl-CoA (R00742, EC 6.4.1.2). Catalysed by acetyl-CoA carboxylase, biotin carboxylase subunit: PSEBR_a633; acetyl-CoA carboxylase carboxyl transferase subunit alpha: PSEBR_a1081; acetyl-CoA carboxylase carboxyl transferase subunit beta: PSEBR_a3859; acetyl-CoA carboxylase biotin carboxyl carrier protein: PSEBR_a634.
2) Malonyl-CoA => Malonyl-[acyl-carrier protein]. Malonyl-CoA + Acyl-carrier protein <=> CoA + Malonyl-[acyl-carrier protein] (R01626, EC 2.3.1.39). Catalysed by [acyl-carrier-protein] S-malonyltransferase: PSEBR_a4052.
3) From the substrate of step 1: Acetyl-CoA => Acetyl-[acyl-carrier protein]. Reaction R01624. No gene is listed for this step.
4) Acetyl-[acyl-carrier protein] + Malonyl-[acyl-carrier protein] => Acetoacetyl-[acp]. Reaction R04355 (PSEBR_a443, PSEBR_a2889, PSEBR_a4124, PSEBR_a440, PSEBR_a3062, PSEBR_a4049), as in step 1 of module M00083.
Alternative to steps 3-4: Acetyl-CoA + Malonyl-[acyl-carrier protein] => Acetoacetyl-[acp]. Acetyl-CoA + Malonyl-[acyl-carrier protein] <=> Acetoacetyl-[acp] + CoA + CO2 (R10707, EC 2.3.1.180). Catalysed by 3-oxoacyl-[acyl-carrier-protein] synthase III: PSEBR_a1468.

Further reactions:
Hexadecanoic acid => Palmitoyl-CoA. ATP + Hexadecanoic acid + CoA <=> AMP + Palmitoyl-CoA + Diphosphate (R01280, EC 6.2.1.3). Catalysed by long-chain-fatty-acid---CoA ligase: PSEBR_a2455, PSEBR_a1230, PSEBR_a1231.
Acyl-[acyl-carrier protein] + Malonyl-[acyl-carrier protein] => 3-Oxoacyl-[acyl-carrier protein]. Acyl-[acyl-carrier protein] + Malonyl-[acyl-carrier protein] <=> 3-Oxoacyl-[acyl-carrier protein] + CO2 + Acyl-carrier protein (R02768, EC 2.3.1.179, 2.3.1.41). Catalysed by 3-oxoacyl-[acyl-carrier-protein] synthase I: PSEBR_a443, PSEBR_a2889, PSEBR_a4124; 3-oxoacyl-[acyl-carrier-protein] synthase II: PSEBR_a440, PSEBR_a3062, PSEBR_a4049.
3-Oxoacyl-[acyl-carrier protein] <=> (3R)-3-Hydroxyacyl-[acyl-carrier protein]. (3R)-3-Hydroxyacyl-[acyl-carrier protein] + NADP+ <=> 3-Oxoacyl-[acyl-carrier protein] + NADPH + H+ (R02767, EC 1.1.1.100). Catalysed by 3-oxoacyl-[acyl-carrier protein] reductase: PSEBR_a2058, PSEBR_a2176, PSEBR_a2177, PSEBR_a2728, PSEBR_a651, PSEBR_a441, PSEBR_a271, PSEBR_a2885, PSEBR_a3969, PSEBR_a4378, PSEBR_a4051.
(3R)-3-Hydroxyacyl-[acyl-carrier protein] <=> trans-2,3-Dehydroacyl-[acyl-carrier protein]. (3R)-3-Hydroxyacyl-[acyl-carrier protein] <=> trans-2,3-Dehydroacyl-[acyl-carrier protein] + H2O (R10208, EC 4.2.1.59). Catalysed by 3-hydroxyacyl-[acyl-carrier protein] dehydratase / trans-2-decenoyl-[acyl-carrier protein] isomerase: PSEBR_a4123; 3-hydroxyacyl-[acyl-carrier-protein] dehydratase: PSEBR_a1076.
trans-2,3-Dehydroacyl-[acyl-carrier protein] <=> Acyl-[acyl-carrier protein]. Acyl-[acyl-carrier protein] + NAD+ <=> trans-2,3-Dehydroacyl-[acyl-carrier protein] + NADH + H+ (R01403, EC 1.3.1.9). Catalysed by enoyl-[acyl-carrier protein] reductase I: PSEBR_a3293.
trans-2,3-Dehydroacyl-[acyl-carrier protein] <=> Acyl-[acyl-carrier protein]. Acyl-[acyl-carrier protein] + NADP+ <=> trans-2,3-Dehydroacyl-[acyl-carrier protein] + NADPH + H+ (R01404, EC 1.3.1.10). Catalysed by enoyl-[acyl-carrier protein] reductase I: PSEBR_a3293.
Hexadecanoyl-[acp] + Malonyl-[acyl-carrier protein] => 3-Oxostearoyl-[acp]. Hexadecanoyl-[acp] + Malonyl-[acyl-carrier protein] <=> 3-Oxostearoyl-[acp] + Acyl-carrier protein + CO2 (R07762, EC 2.3.1.179, 2.3.1.41). Catalysed by 3-oxoacyl-[acyl-carrier-protein] synthase I: PSEBR_a443, PSEBR_a2889, PSEBR_a4124; 3-oxoacyl-[acyl-carrier-protein] synthase II: PSEBR_a440, PSEBR_a3062, PSEBR_a4049.
3-Oxostearoyl-[acp] <=> (3R)-3-Hydroxyoctadecanoyl-[acyl-carrier protein]. 3-Oxostearoyl-[acp] + NADPH + H+ <=> (3R)-3-Hydroxyoctadecanoyl-[acyl-carrier protein] + NADP+ (R07763, EC 1.1.1.100). Catalysed by 3-oxoacyl-[acyl-carrier protein] reductase: PSEBR_a2058, PSEBR_a2176, PSEBR_a2177, PSEBR_a2728, PSEBR_a651, PSEBR_a441, PSEBR_a271, PSEBR_a2885, PSEBR_a3969, PSEBR_a4378, PSEBR_a4051.
(3R)-3-Hydroxyoctadecanoyl-[acyl-carrier protein] <=> (2E)-Octadecenoyl-[acp]. (3R)-3-Hydroxyoctadecanoyl-[acyl-carrier protein] <=> (2E)-Octadecenoyl-[acp] + H2O (R07764, EC 2.3.1.-, 4.2.1.-). Catalysed by 3-hydroxyacyl-[acyl-carrier-protein] dehydratase: PSEBR_a1076.
(2E)-Octadecenoyl-[acp] <=> Octadecanoyl-[acyl-carrier protein]. (2E)-Octadecenoyl-[acp] + NADH + H+ <=> Octadecanoyl-[acyl-carrier protein] + NAD+ (R07765, EC 1.3.1.9). Catalysed by enoyl-[acyl-carrier protein] reductase I: PSEBR_a3293.
trans-Dec-2-enoyl-[acp] <=> cis-Dec-3-enoyl-[acp] (R07639, EC 5.3.3.14). Catalysed by 3-hydroxyacyl-[acyl-carrier protein] dehydratase / trans-2-decenoyl-[acyl-carrier protein] isomerase: PSEBR_a4123.
Long-chain fatty acid => Long-chain acyl-CoA. ATP + Long-chain fatty acid + CoA <=> AMP + Diphosphate + Long-chain acyl-CoA (R00390, EC 6.2.1.3). Catalysed by long-chain-fatty-acid---CoA ligase: PSEBR_a2455, PSEBR_a1230, PSEBR_a1231.

Compounds on the reference map, across all species:
Acetyl-CoA; Malonyl-CoA; Palmitoyl-CoA; Acyl-[acyl-carrier protein]; Acyl-carrier protein; Hexadecanoic acid; Malonate; Long-chain fatty acid; 3-Oxoacyl-[acyl-carrier protein]; trans-2,3-Dehydroacyl-[acyl-carrier protein]; (9Z)-Octadecenoic acid; Oleoyl-[acyl-carrier protein]; Malonyl-[acyl-carrier protein]; (3R)-3-Hydroxyacyl-[acyl-carrier protein]; Octadecanoic acid; Decanoic acid; Dodecanoic acid; Long-chain acyl-CoA; Acetyl-[acyl-carrier protein]; Octadecanoyl-[acyl-carrier protein]; cis-Dec-3-enoyl-[acp]; But-2-enoyl-[acyl-carrier protein]; (3R)-3-Hydroxybutanoyl-[acyl-carrier protein]; (3R)-3-Hydroxydecanoyl-[acyl-carrier protein]; (3R)-3-Hydroxyoctanoyl-[acyl-carrier protein]; (3R)-3-Hydroxypalmitoyl-[acyl-carrier protein]; (3R)-3-Hydroxytetradecanoyl-[acyl-carrier protein]; Dodecanoyl-[acyl-carrier protein]; Acetoacetyl-[acp]; Butyryl-[acp]; 3-Oxohexanoyl-[acp]; (3R)-3-Hydroxyhexanoyl-[acyl-carrier protein]; trans-Hex-2-enoyl-[acp]; Hexanoyl-[acp]; 3-Oxooctanoyl-[acp]; trans-Oct-2-enoyl-[acp]; Octanoyl-[acp]; 3-Oxodecanoyl-[acp]; trans-Dec-2-enoyl-[acp]; Decanoyl-[acp]; 3-Oxododecanoyl-[acp]; (3R)-3-Hydroxydodecanoyl-[acyl-carrier protein]; trans-Dodec-2-enoyl-[acp]; 3-Oxotetradecanoyl-[acp]; trans-Tetradec-2-enoyl-[acp]; Tetradecanoyl-[acp]; 3-Oxohexadecanoyl-[acp]; trans-Hexadec-2-enoyl-[acp]; Hexadecanoyl-[acp]; Octanoic acid; Tetradecanoic acid; (9Z)-Hexadecenoic acid; 3-Oxostearoyl-[acp]; (3R)-3-Hydroxyoctadecanoyl-[acyl-carrier protein]; (2E)-Octadecenoyl-[acp]; Hexadecenoyl-[acyl-carrier protein]; Long-chain acyl-[acyl-carrier protein]; n-7 Unsaturated acyl-[acyl-carrier protein]

Modules complete in this genome:
beta-Oxidation, acyl-CoA synthesis (M00086)
Fatty acid biosynthesis, initiation (M00082)
Fatty acid biosynthesis, elongation (M00083)

Related pathways:
Citrate cycle (TCA cycle); Fatty acid degradation; beta-Alanine metabolism; Glycerolipid metabolism; Glycerophospholipid metabolism; Pyruvate metabolism; Lipoic acid metabolism
